One subsystem of AGORA2 Dorea longicatena ERR1022309, a genome-scale metabolic model of Dorea longicatena ERR1022309, version 2.01: 33 reactions and 38 genes.

- H2O + Salicin 6-phosphate -> 2-(Hydroxymethyl)phenol + D-Glucose 6-phosphate in the cytosol. 6-phospho-beta-glucosidase (EC 3.2.1.86), encoded by ERR1022309.contigs.RAST.CDS.1846. MetaNetX MNXR68225.
- D-Glucose 6-phosphate <-> beta-D-glucose 6-phosphate in the cytosol. alpha-D-Glucose 6-phosphate ketol-isomerase (EC 5.3.1.9), encoded by ERR1022309.contigs.RAST.CDS.1246. MetaNetX MNXR69084.
- beta-D-glucose 6-phosphate <-> D-Fructose 6-phosphate in the cytosol. beta-D-Glucose 6-phosphate ketol-isomerase (EC 5.3.1.9), encoded by ERR1022309.contigs.RAST.CDS.1246. MetaNetX MNXR82946.
- ATP + D-Fructose 6-phosphate -> ADP + D-Fructose 1,6-bisphosphate + H+ in the cytosol. Phosphofructokinase (EC 2.7.1.11), encoded by ERR1022309.contigs.RAST.CDS.532 or ERR1022309.contigs.RAST.CDS.502 or ERR1022309.contigs.RAST.CDS.1159 or ERR1022309.contigs.RAST.CDS.908. MetaNetX MNXR102507.
- D-Fructose 1,6-bisphosphate <-> Dihydroxyacetone phosphate + Glyceraldehyde 3-phosphate in the cytosol. Fructose-Bisphosphate Aldolase (EC 4.1.2.13), encoded by ERR1022309.contigs.RAST.CDS.2412. Rhea 14732; KEGG R01068; MetaNetX MNXR99459.
- Dihydroxyacetone phosphate <-> Glyceraldehyde 3-phosphate in the cytosol. Triose-Phosphate Isomerase (EC 5.3.1.1), encoded by ERR1022309.contigs.RAST.CDS.2162 or (ERR1022309.contigs.RAST.CDS.2150 or ERR1022309.contigs.RAST.CDS.2433 or ERR1022309.contigs.RAST.CDS.2869). KEGG R01015; MetaNetX MNXR104918.
- Glyceraldehyde 3-phosphate + NAD+ + phosphate <-> 3-Phospho-D-glyceroyl phosphate + H+ + NADH in the cytosol. Glyceraldehyde-3-Phosphate Dehydrogenase (EC 1.2.1.12, 1.2.1.59), encoded by ERR1022309.contigs.RAST.CDS.330 or ERR1022309.contigs.RAST.CDS.329 or ERR1022309.contigs.RAST.CDS.2871. Rhea 10303; KEGG R01061; MetaNetX MNXR100040.
- 3-Phospho-D-glyceroyl phosphate + H2O -> 3-Phospho-D-glycerate + H+ + phosphate in the cytosol. Acylphosphatase (EC 3.6.1.7), encoded by ERR1022309.contigs.RAST.CDS.852. KEGG R01515; MetaNetX MNXR95410.
- 3-Phospho-D-glycerate + ATP <-> 3-Phospho-D-glyceroyl phosphate + ADP in the cytosol. Phosphoglycerate Kinase (EC 2.7.2.3), encoded by ERR1022309.contigs.RAST.CDS.2870. Rhea 14804; KEGG R01512; MetaNetX MNXR102538.
- D-Glycerate 2-phosphate <-> 3-Phospho-D-glycerate in the cytosol. Phosphoglycerate Mutase (EC 5.4.2.1, 5.4.2.11, 5.4.2.12), encoded by ERR1022309.contigs.RAST.CDS.451 or ERR1022309.contigs.RAST.CDS.2868. Rhea 15904; KEGG R01518; MetaNetX MNXR102547.
- D-Fructose 1,6-bisphosphate + H2O -> D-Fructose 6-phosphate + phosphate in the cytosol. Fructose-Bisphosphatase (EC 3.1.3.11), encoded by ERR1022309.contigs.RAST.CDS.1932. MetaNetX MNXR99465.
- D-Glucose 6-phosphate <-> D-Fructose 6-phosphate in the cytosol. Glucose-6-Phosphate Isomerase (EC 5.3.1.9), encoded by ERR1022309.contigs.RAST.CDS.1246. MetaNetX MNXR102535.
- D-Glucose 1-phosphate <-> D-Glucose 6-phosphate in the cytosol. Phosphoglucomutase (EC 5.4.2.2, 5.4.2.5, 5.4.2.8), no gene assigned. KEGG R08639; MetaNetX MNXR102548.
- H2O + Salicin 6-phosphate -> 2-(Hydroxymethyl)phenol + beta-D-glucose 6-phosphate in the cytosol. Salicin 6 phosphate glucohydrolase (EC 3.2.1.86), encoded by ERR1022309.contigs.RAST.CDS.1846. MetaNetX MNXR54928.
- Arbutin 6-phosphate + H2O -> D-Glucose 6-phosphate + Hydroquinone in the cytosol. Arbutin 6-phosphate glucohydrolase (EC 3.2.1.86), encoded by ERR1022309.contigs.RAST.CDS.1846. MetaNetX MNXR80352.
- Arbutin 6-phosphate + H2O -> beta-D-glucose 6-phosphate + Hydroquinone in the cytosol. Arbutin 6-phosphate glucohydrolase (EC 3.2.1.86), encoded by ERR1022309.contigs.RAST.CDS.1846. MetaNetX MNXR79708.
- Ethanol + NAD+ <-> Acetaldehyde + H+ + NADH in the cytosol. alcohol dehydrogenase (ethanol) (EC 1.1.1.1, 1.1.1.71), encoded by ERR1022309.contigs.RAST.CDS.1248 or ERR1022309.contigs.RAST.CDS.1452 or ERR1022309.contigs.RAST.CDS.1318 or ERR1022309.contigs.RAST.CDS.2250. Rhea 25293; KEGG R00754; MetaNetX MNXR95725.
- Acetaldehyde + H2O + NAD+ -> Acetate + 2 H+ + NADH in the cytosol. Aldehyde Dehydrogenase (Acetaldehyde, NAD) (EC 1.2.1.3, 1.2.1.5), encoded by ERR1022309.contigs.RAST.CDS.1247. Rhea 25297; KEGG R00710; MetaNetX MNXR95749.
- Acetate + ATP + CoA -> Acetyl-CoA + AMP + Diphosphate in the cytosol. Acetyl Coenzyme A Synthetase (EC 6.2.1.1), no gene assigned. Rhea 23179; KEGG R00235; MetaNetX MNXR95413.
- 6-Phospho-beta-D-glucosyl-(1,4)-D-glucose + H2O -> D-Glucose 6-phosphate + D-glucose in the cytosol. 6-phospho-beta-glucosidase (EC 3.2.1.86), encoded by ERR1022309.contigs.RAST.CDS.1846. MetaNetX MNXR93692.
- beta D-glucose <-> D-glucose in the cytosol. aldose 1-epimerase (glucose), reversible (EC 5.1.3.3), encoded by ERR1022309.contigs.RAST.CDS.820. MetaNetX MNXR93728.
- ATP + D-glucose -> ADP + D-Glucose 6-phosphate + H+ in the cytosol. Hexokinase (D-Glucose:ATP) (EC 2.7.1.1, 2.7.1.2), encoded by ERR1022309.contigs.RAST.CDS.1922. Rhea 17828; KEGG R00299; MetaNetX MNXR100612.
- D-Glycerate 2-phosphate <-> H2O + Phosphoenolpyruvate in the cytosol. Enolase (EC 4.2.1.11), encoded by ERR1022309.contigs.RAST.CDS.302 or ERR1022309.contigs.RAST.CDS.2189. Rhea 10167; KEGG R00658; MetaNetX MNXR97932.
- ADP + H+ + Phosphoenolpyruvate -> ATP + Pyruvate in the cytosol. Pyruvate Kinase (EC 2.7.1.40), encoded by ERR1022309.contigs.RAST.CDS.1432. Rhea 18160; KEGG R00200; MetaNetX MNXR103371.
- L-lactate + NAD+ <-> H+ + NADH + Pyruvate in the cytosol. L-Lactate Dehydrogenase (EC 1.1.1.27), encoded by ERR1022309.contigs.RAST.CDS.872. Rhea 23447; KEGG R00703; MetaNetX MNXR101040.
- ATP + phosphate + Pyruvate -> AMP + H+ + Phosphoenolpyruvate + Diphosphate in the cytosol. Pyruvate,phosphate dikinase. (EC 2.7.9.1), encoded by ERR1022309.contigs.RAST.CDS.1175. MetaNetX MNXR4389.
- ATP + H2O + Pyruvate -> AMP + 2 H+ + Phosphoenolpyruvate + phosphate in the cytosol. phosphoenolpyruvate synthase (EC 2.7.9.2), encoded by ERR1022309.contigs.RAST.CDS.1853. MetaNetX MNXR4414.
- ATP + D-Fructose 1-phosphate -> ADP + D-Fructose 1,6-bisphosphate + H+ in the cytosol. fructose-1-phosphate kinase (EC 2.7.1.56), encoded by ERR1022309.contigs.RAST.CDS.494 and unknown gene. MetaNetX MNXR2301.
- ATP + D-Glucose 1-phosphate + H+ -> ADP alpha-D-glucoside(2-) + Diphosphate in the cytosol. glucose-1-phosphate adenylyltransferase (EC 2.7.7.27), encoded by (ERR1022309.contigs.RAST.CDS.522 or ERR1022309.contigs.RAST.CDS.521 or ERR1022309.contigs.RAST.CDS.62) and ERR1022309.contigs.RAST.CDS.61. MetaNetX MNXR33815.
- ATP + beta D-glucose -> ADP + beta-D-glucose 6-phosphate + H+ in the cytosol. ATPD-glucose 6-phosphotransferase (EC 2.7.1.1), encoded by ERR1022309.contigs.RAST.CDS.1922. MetaNetX MNXR5673.
- dihydrolipoamide + NAD+ -> H+ + lipoamide + NADH in the cytosol. pyruvate dehydrogenase (dihydrolipoamide dehydrogenase) (EC 1.8.1.4), encoded by ERR1022309.contigs.RAST.CDS.1084. MetaNetX MNXR55548.
- ATP + D-Tagatose 6-phosphate -> ADP + H+ + D-Tagatose 1,6-biphosphate in the cytosol. Phosphofructokinase (EC 2.7.1.11), encoded by (unknown gene and ERR1022309.contigs.RAST.CDS.494) or (ERR1022309.contigs.RAST.CDS.1159 or ERR1022309.contigs.RAST.CDS.908 or ERR1022309.contigs.RAST.CDS.532 or ERR1022309.contigs.RAST.CDS.502). MetaNetX MNXR4173.
- D-Glyceraldehyde + H2O + NAD+ <-> D-glycerate + 2 H+ + NADH in the cytosol. D-Glyceraldehyde:NAD+ Oxidoreductase Ec:1.2.1.3, encoded by ERR1022309.contigs.RAST.CDS.1247. MetaNetX MNXR2740.

Genes: ERR1022309.contigs.RAST.CDS.1846, ERR1022309.contigs.RAST.CDS.852, ERR1022309.contigs.RAST.CDS.1248, ERR1022309.contigs.RAST.CDS.1452, ERR1022309.contigs.RAST.CDS.1318, ERR1022309.contigs.RAST.CDS.2250, ERR1022309.contigs.RAST.CDS.1247, ERR1022309.contigs.RAST.CDS.302, ERR1022309.contigs.RAST.CDS.2189, ERR1022309.contigs.RAST.CDS.2412, ERR1022309.contigs.RAST.CDS.1932, ERR1022309.contigs.RAST.CDS.494, ERR1022309.contigs.RAST.CDS.1246, ERR1022309.contigs.RAST.CDS.820, ERR1022309.contigs.RAST.CDS.330, ERR1022309.contigs.RAST.CDS.329, ERR1022309.contigs.RAST.CDS.2871, ERR1022309.contigs.RAST.CDS.522, ERR1022309.contigs.RAST.CDS.521, ERR1022309.contigs.RAST.CDS.62, ERR1022309.contigs.RAST.CDS.61, ERR1022309.contigs.RAST.CDS.1922, ERR1022309.contigs.RAST.CDS.872, ERR1022309.contigs.RAST.CDS.1084, ERR1022309.contigs.RAST.CDS.532, ERR1022309.contigs.RAST.CDS.502, ERR1022309.contigs.RAST.CDS.1159, ERR1022309.contigs.RAST.CDS.908, ERR1022309.contigs.RAST.CDS.2870, ERR1022309.contigs.RAST.CDS.451, ERR1022309.contigs.RAST.CDS.2868, ERR1022309.contigs.RAST.CDS.1175, ERR1022309.contigs.RAST.CDS.1853, ERR1022309.contigs.RAST.CDS.1432, ERR1022309.contigs.RAST.CDS.2162, ERR1022309.contigs.RAST.CDS.2150, ERR1022309.contigs.RAST.CDS.2433, ERR1022309.contigs.RAST.CDS.2869

Subsystem: Glycolysis/gluconeogenesis